DNA replication - Dyadobacter pollutisoli
KEGG pathway dpf03030
Organism: Dyadobacter pollutisoli (Prokaryotes > Bacteria > Bacteroidota > Dyadobacter)
Derived from the reference map by orthology, which does not show that the pathway is active here.
Class: Genetic Information Processing > Replication and repair

## Genes
- ON006_25655: 3'-5' exonuclease [K02342; EC 2.7.7.7]
- dnaE (ON006_08010): DNA polymerase III subunit alpha [K02337; EC 2.7.7.7]
- dnaE (ON006_19000): DNA polymerase III subunit alpha [K02337; EC 2.7.7.7]
- ON006_18940: DNA polymerase III subunit gamma/tau [K02343; EC 2.7.7.7]
- ON006_22050: DNA polymerase III subunit delta [K02341; EC 2.7.7.7]
- holA (ON006_09920): DNA polymerase III subunit delta [K02340; EC 2.7.7.7]
- dnaN (ON006_24600): DNA polymerase III subunit beta [K02338; EC 2.7.7.7]
- dnaB (ON006_09960): replicative DNA helicase [K02314; EC 5.6.2.3]
- dnaG (ON006_22575): DNA primase [K02316; EC 2.7.7.101]
- ssb (ON006_26795): single-stranded DNA-binding protein [K03111]
- ON006_28850: single-stranded DNA-binding protein [K03111]
- ON006_17995: ribonuclease H family protein [K03469; EC 3.1.26.4]
- ON006_25335: ribonuclease HII [K03470; EC 3.1.26.4]
- polA (ON006_10090): DNA polymerase I [K02335; EC 2.7.7.7]
- ligA (ON006_18030): NAD-dependent DNA ligase LigA [K01972; EC 6.5.1.2]
